Organism: Ovis aries

Receptors in cell-cell communication lists:
ENSOARG00020033149: listed by ConnectomeDB2025; inferred from the human pair; PMID 33229411

Ligand: HHLA2